Pathway: Aminoacyl-tRNA biosynthesis - Spironucleus salmonicida
KEGG pathway ssao00970
Organism: Spironucleus salmonicida (Eukaryotes > Protists > Metamonada > Diplomonads)
The steps and any description are KEGG's general ones. This genome's genes are matched to them by orthology.
Only part of this genome's gene assignments is listed here.
Class: Genetic Information Processing > Translation

Reactions
  L-Tyrosine => L-Tyrosyl-tRNA(Tyr). ATP + L-Tyrosine + tRNA(Tyr) <=> AMP + Diphosphate + L-Tyrosyl-tRNA(Tyr) (R02918, EC 6.1.1.1). Catalysed by tyrosyl-tRNA synthetase: SS50377_25749 (94299772).
  L-Alanine => L-Alanyl-tRNA. ATP + L-Alanine + tRNA(Ala) <=> AMP + Diphosphate + L-Alanyl-tRNA (R03038, EC 6.1.1.7). Catalysed by alanyl-tRNA synthetase: SS50377_26890 (94300913).
  L-Arginine => L-Arginyl-tRNA(Arg). ATP + L-Arginine + tRNA(Arg) <=> AMP + Diphosphate + L-Arginyl-tRNA(Arg) (R03646, EC 6.1.1.19). Catalysed by arginyl-tRNA synthetase: SS50377_25266 (94299289).
  L-Asparagine => L-Asparaginyl-tRNA(Asn). ATP + L-Asparagine + tRNA(Asn) <=> AMP + Diphosphate + L-Asparaginyl-tRNA(Asn) (R03648, EC 6.1.1.22). Catalysed by asparaginyl-tRNA synthetase: SS50377_26448 (94300471).
  L-Cysteine => L-Cysteinyl-tRNA(Cys). ATP + L-Cysteine + tRNA(Cys) <=> AMP + Diphosphate + L-Cysteinyl-tRNA(Cys) (R03650, EC 6.1.1.16). Catalysed by cysteinyl-tRNA synthetase: SS50377_26324 (94300347).
  L-Glutamine => Glutaminyl-tRNA. ATP + L-Glutamine + tRNA(Gln) <=> AMP + Diphosphate + Glutaminyl-tRNA (R03652, EC 6.1.1.18). Catalysed by glutaminyl-tRNA synthetase: SS50377_22348 (94296371).
  Glycine => Glycyl-tRNA(Gly). ATP + Glycine + tRNA(Gly) <=> AMP + Diphosphate + Glycyl-tRNA(Gly) (R03654, EC 6.1.1.14). Catalysed by glycyl-tRNA synthetase: SS50377_27481 (94301504).
  L-Histidine => L-Histidyl-tRNA(His). ATP + L-Histidine + tRNA(His) <=> AMP + Diphosphate + L-Histidyl-tRNA(His) (R03655, EC 6.1.1.21). Catalysed by histidyl-tRNA synthetase: SS50377_27469 (94301492).
  L-Isoleucine => L-Isoleucyl-tRNA(Ile). ATP + L-Isoleucine + tRNA(Ile) <=> AMP + Diphosphate + L-Isoleucyl-tRNA(Ile) (R03656, EC 6.1.1.5). Catalysed by isoleucyl-tRNA synthetase: SS50377_24661 (94298684).
  L-Leucine => L-Leucyl-tRNA. ATP + L-Leucine + tRNA(Leu) <=> AMP + Diphosphate + L-Leucyl-tRNA (R03657, EC 6.1.1.4). Catalysed by leucyl-tRNA synthetase: SS50377_25616 (94299639).
  L-Lysine => L-Lysyl-tRNA. ATP + L-Lysine + tRNA(Lys) <=> AMP + Diphosphate + L-Lysyl-tRNA (R03658, EC 6.1.1.6). Catalysed by lysyl-tRNA synthetase, class II: SS50377_25445 (94299468).
  L-Methionine => L-Methionyl-tRNA. ATP + L-Methionine + tRNA(Met) <=> AMP + Diphosphate + L-Methionyl-tRNA (R03659, EC 6.1.1.10). Catalysed by methionyl-tRNA synthetase: SS50377_25751 (94299774).
  L-Phenylalanine => L-Phenylalanyl-tRNA(Phe). ATP + L-Phenylalanine + tRNA(Phe) <=> AMP + Diphosphate + L-Phenylalanyl-tRNA(Phe) (R03660, EC 6.1.1.20). Catalysed by phenylalanyl-tRNA synthetase alpha chain: SS50377_20667 (94294690), SS50377_28740 (94302763); phenylalanyl-tRNA synthetase beta chain: SS50377_23005 (94297028).
  L-Proline => L-Prolyl-tRNA(Pro). ATP + L-Proline + tRNA(Pro) <=> AMP + Diphosphate + L-Prolyl-tRNA(Pro) (R03661, EC 6.1.1.15). Catalysed by prolyl-tRNA synthetase: SS50377_21590 (94295613), SS50377_21606 (94295629).
  L-Serine => L-Seryl-tRNA(Ser). ATP + L-Serine + tRNA(Ser) <=> AMP + Diphosphate + L-Seryl-tRNA(Ser) (R03662, EC 6.1.1.11). Catalysed by seryl-tRNA synthetase: SS50377_24037 (94298060).
  L-Threonine => L-Threonyl-tRNA(Thr). ATP + L-Threonine + tRNA(Thr) <=> AMP + Diphosphate + L-Threonyl-tRNA(Thr) (R03663, EC 6.1.1.3). Catalysed by threonyl-tRNA synthetase: SS50377_27891 (94301914).
  L-Tryptophan => L-Tryptophanyl-tRNA(Trp). ATP + L-Tryptophan + tRNA(Trp) <=> AMP + Diphosphate + L-Tryptophanyl-tRNA(Trp) (R03664, EC 6.1.1.2). Catalysed by tryptophanyl-tRNA synthetase: SS50377_23782 (94297805), SS50377_23799 (94297822).
  L-Valine => L-Valyl-tRNA(Val). ATP + L-Valine + tRNA(Val) <=> AMP + Diphosphate + L-Valyl-tRNA(Val) (R03665, EC 6.1.1.9). Catalysed by valyl-tRNA synthetase: SS50377_22167 (94296190).
  L-Aspartate => L-Aspartyl-tRNA(Asp). tRNA(Asp) + L-Aspartate + ATP <=> L-Aspartyl-tRNA(Asp) + Diphosphate + AMP (R05577, EC 6.1.1.12). Catalysed by aspartyl-tRNA synthetase: SS50377_27881 (94301904).
  L-Glutamate => L-Glutamyl-tRNA(Glu). tRNA(Glu) + L-Glutamate + ATP <=> L-Glutamyl-tRNA(Glu) + Diphosphate + AMP (R05578, EC 6.1.1.17). Catalysed by glutamyl-tRNA synthetase: SS50377_22908 (94296931).
  L-Serine => L-Seryl-tRNA(Sec). ATP + L-Serine + tRNA(Sec) <=> AMP + Diphosphate + L-Seryl-tRNA(Sec) (R08218, EC 6.1.1.11). Catalysed by seryl-tRNA synthetase: SS50377_24037.
  L-Seryl-tRNA(Sec) => O-Phosphoseryl-tRNA(Sec). L-Seryl-tRNA(Sec) + ATP <=> O-Phosphoseryl-tRNA(Sec) + ADP (R08223, EC 2.7.1.164). Catalysed by O-phosphoseryl-tRNA(Sec) kinase: SS50377_28053 (94302076).
  O-Phosphoseryl-tRNA(Sec) => L-Selenocysteinyl-tRNA(Sec). O-Phosphoseryl-tRNA(Sec) + Selenophosphoric acid + H2O <=> L-Selenocysteinyl-tRNA(Sec) + 2 Orthophosphate (R08224, EC 2.9.1.2). Catalysed by O-phospho-L-seryl-tRNASec:L-selenocysteinyl-tRNA synthase: SS50377_23388 (94297411).
